A KEGG organism pathway
Organism: Conexivisphaera calida (Prokaryotes > Archaea > Nitrososphaerota > Conexivisphaera)
Genes are placed on KEGG's reference pathway by orthology. The organism may not use every step.

## Reaction sequence 1 (genes listed for only part of it)
1. D-Galactose => alpha-D-Galactose. Reaction R10619. No gene is listed for this step.
2. alpha-D-Galactose => alpha-D-Galactose 1-phosphate. Reaction R01092. No gene is listed for this step.
3. alpha-D-Galactose 1-phosphate + UDP-glucose <=> UDP-alpha-D-galactose + D-Glucose 1-phosphate. UDP-glucose + alpha-D-Galactose 1-phosphate <=> D-Glucose 1-phosphate + UDP-alpha-D-galactose (R00955, EC 2.7.7.12). Catalysed by UDPglucose--hexose-1-phosphate uridylyltransferase: NAS2_0480.
4. UDP-alpha-D-galactose <=> UDP-glucose. UDP-glucose <=> UDP-alpha-D-galactose (R00291, EC 5.1.3.2). Catalysed by UDP-glucose 4-epimerase: NAS2_0442.

## Further reactions
D-Galactonate => 2-Dehydro-3-deoxy-D-galactonate. D-Galactonate <=> 2-Dehydro-3-deoxy-D-galactonate + H2O (R03033, EC 4.2.1.140). Catalysed by gluconate/galactonate dehydratase: NAS2_0740.
D-Galactose => D-Galactono-1,5-lactone. D-Galactose + NADP+ <=> D-Galactono-1,5-lactone + NADPH + H+ (R01096, EC 1.1.1.359). Catalysed by aldose 1-dehydrogenase [NAD(P)+]: NAS2_0753.
D-Galactose => D-Galactono-1,5-lactone. D-Galactose + NAD+ <=> D-Galactono-1,5-lactone + NADH + H+ (R08544, EC 1.1.1.359). Catalysed by aldose 1-dehydrogenase [NAD(P)+]: NAS2_0753.
alpha-D-Glucose <=> alpha-D-Glucose 6-phosphate. ATP + alpha-D-Glucose <=> ADP + alpha-D-Glucose 6-phosphate (R01786, EC 2.7.1.2). Catalysed by glucokinase: NAS2_0507.
D-Glucose 1-phosphate <=> alpha-D-Glucose 6-phosphate (R00959, EC 5.4.2.2). Catalysed by phosphomannomutase / phosphoglucomutase: NAS2_0073.

## Compounds on the reference map, across all species
UDP-glucose; D-Glucose; UDP-alpha-D-galactose; D-Fructose 6-phosphate; Sucrose; D-Fructose; D-Glucose 1-phosphate; Glycerone phosphate; Glycerol; D-Glyceraldehyde 3-phosphate; D-Galactose; myo-Inositol; D-Mannose; Lactose; alpha-D-Glucose; alpha-D-Galactose 1-phosphate; Raffinose; D-Glyceraldehyde; alpha-D-Glucose 6-phosphate; D-Sorbitol; D-Tagatose; D-Galactonate; alpha-D-Galactose; D-Tagatose 6-phosphate; D-Galactose 6-phosphate; N-Acetyl-D-galactosamine; 2-Dehydro-3-deoxy-D-galactonate; alpha-D-Galactosyl-(1->3)-1D-myo-inositol; 2-Dehydro-3-deoxy-6-phospho-D-galactonate; Stachyose; Galactitol; D-Galactosamine; D-Galactono-1,5-lactone; D-Galactono-1,4-lactone; UDP-alpha-D-galactofuranose; D-Tagatose 1,6-bisphosphate; Lactose 6'-phosphate; Melibiitol; Epimelibiose; 3-beta-D-Galactosyl-sn-glycerol; Melibiose; D-Gal alpha 1->6D-Gal alpha 1->6D-Glucose; Galactan; Galactitol 1-phosphate; N-Acetyl-D-galactosamine 6-phosphate; D-Galactosamine 6-phosphate

This pathway is Galactose metabolism - Conexivisphaera calida.
KEGG pathway ccai00052
Class: Metabolism > Carbohydrate metabolism

## Related pathways
Glycolysis / Gluconeogenesis; Pentose phosphate pathway; Pentose and glucuronate interconversions; Fructose and mannose metabolism; Amino sugar and nucleotide sugar metabolism
